Pathway: Arginine biosynthesis - Mycolicibacterium sp. HK-90
KEGG pathway myh00220
Organism: Mycolicibacterium sp. HK-90 (Prokaryotes > Bacteria > Actinomycetota > Mycolicibacterium)
The steps and any description are KEGG's general ones. This genome's genes are matched to them by orthology.
Class: Metabolism > Amino acid metabolism

## Ornithine-ammonia cycle (module M00978, complete in this genome)
1. Ammonia => L-Glutamine. ATP + L-Glutamate + Ammonia <=> ADP + Orthophosphate + L-Glutamine (R00253, EC 6.3.1.2). Catalysed by glutamine synthetase: QU592_07355, QU592_12150, QU592_16660, glnA (QU592_18870), glnA (QU592_18905), glnT (QU592_28870).
2. L-Glutamine => Carbamoyl phosphate. 2 ATP + L-Glutamine + HCO3- + H2O <=> 2 ADP + Orthophosphate + L-Glutamate + Carbamoyl phosphate (R00575, EC 6.3.5.5). Catalysed by carbamoyl-phosphate synthase large subunit: carB (QU592_14285); carbamoyl-phosphate synthase small subunit: carA (QU592_14280).
3. Carbamoyl phosphate => L-Citrulline. Carbamoyl phosphate + L-Ornithine <=> Orthophosphate + L-Citrulline (R01398, EC 2.1.3.3). Catalysed by ornithine carbamoyltransferase: argF (QU592_17625).
4. L-Citrulline => N-(L-Arginino)succinate. ATP + L-Citrulline + L-Aspartate <=> AMP + Diphosphate + N-(L-Arginino)succinate (R01954, EC 6.3.4.5). Catalysed by argininosuccinate synthase: QU592_17615.
5. N-(L-Arginino)succinate => L-Arginine. N-(L-Arginino)succinate <=> Fumarate + L-Arginine (R01086, EC 4.3.2.1). Catalysed by argininosuccinate lyase: argH (QU592_17610).
6. L-Arginine => CO2 + Ammonia. L-Arginine + 2 H2O <=> L-Ornithine + CO2 + 2 Ammonia (R13308, EC 3.5.3.27). Catalysed by arginine dihydrolase: QU592_06490.

## Ornithine biosynthesis, glutamate => ornithine (module M00028, complete in this genome)
1. L-Glutamate => N-Acetyl-L-glutamate. Acetyl-CoA + L-Glutamate <=> CoA + N-Acetyl-L-glutamate (R00259, EC 2.3.1.1). Catalysed by amino-acid N-acetyltransferase: QU592_12575; glutamate N-acetyltransferase / amino-acid N-acetyltransferase: argJ (QU592_17640); N-acetylglutamate synthase: QU592_04405.
2. N-Acetyl-L-glutamate => N-Acetyl-L-glutamate 5-phosphate. ATP + N-Acetyl-L-glutamate <=> ADP + N-Acetyl-L-glutamate 5-phosphate (R02649, EC 2.7.2.8). Catalysed by acetylglutamate kinase: argB (QU592_17635).
3. N-Acetyl-L-glutamate 5-phosphate => N-Acetyl-L-glutamate 5-semialdehyde. N-Acetyl-L-glutamate 5-semialdehyde + Orthophosphate + NADP+ <=> N-Acetyl-L-glutamate 5-phosphate + NADPH + H+ (R03443, EC 1.2.1.38). Catalysed by N-acetyl-gamma-glutamyl-phosphate reductase: argC (QU592_17645).
4. N-Acetyl-L-glutamate 5-semialdehyde => N-Acetylornithine. N-Acetylornithine + 2-Oxoglutarate <=> N-Acetyl-L-glutamate 5-semialdehyde + L-Glutamate (R02283, EC 2.6.1.11). Catalysed by acetylornithine/N-succinyldiaminopimelate aminotransferase: QU592_17630.
5. N-Acetylornithine <=> L-Ornithine. N-Acetylornithine + L-Glutamate <=> L-Ornithine + N-Acetyl-L-glutamate (R02282, EC 2.3.1.35). Catalysed by glutamate N-acetyltransferase / amino-acid N-acetyltransferase: argJ.

## Further reactions
  L-Arginine => L-Ornithine + Urea. L-Arginine + H2O <=> L-Ornithine + Urea (R00551, EC 3.5.3.1). Catalysed by arginase: QU592_11570.
  L-Glutamate <=> Ammonia. L-Glutamate + NAD+ + H2O <=> 2-Oxoglutarate + Ammonia + NADH + H+ (R00243, EC 1.4.1.2). Catalysed by glutamate dehydrogenase: QU592_02985, QU592_20720.
  L-Glutamate <=> Ammonia. L-Glutamate + NADP+ + H2O <=> 2-Oxoglutarate + Ammonia + NADPH + H+ (R00248, EC 1.4.1.4). Catalysed by glutamate dehydrogenase (NADP+): gdhA (QU592_24555).
  L-Arginine <=> L-Citrulline. L-Arginine + H2O <=> L-Citrulline + Ammonia (R00552, EC 3.5.3.6). Catalysed by arginine deiminase: arcA (QU592_24585).
  L-Glutamine => Ammonia. L-Glutamine + H2O <=> L-Glutamate + Ammonia (R00256, EC 3.5.1.2, 6.3.5.5). Catalysed by glutaminase: glsA (QU592_22035); carbamoyl-phosphate synthase large subunit: carB; carbamoyl-phosphate synthase small subunit: carA; phosphoribosylformylglycinamidine synthase subunit PurQ / glutaminase: purQ (QU592_26455).
  Urea <=> Urea-1-carboxylate. ATP + Urea + HCO3- <=> ADP + Orthophosphate + Urea-1-carboxylate (R00774, EC 6.3.4.6). Catalysed by urea/guanidine carboxylase: QU592_10105.
  Urea-1-carboxylate => CO2. Urea-1-carboxylate + H2O <=> 2 CO2 + 2 Ammonia (R00005, EC 3.5.1.54). Catalysed by allophanate hydrolase: atzF (QU592_10110).
  Urea => Ammonia + HCO3-. Urea + 2 H2O <=> HCO3- + 2 Ammonia (R13420, EC 3.5.1.5). Catalysed by urease subunit alpha: QU592_16965; urease subunit beta: QU592_16970; urease subunit gamma: QU592_16975.
  2-Oxoglutarate => L-Glutamate. L-Alanine + 2-Oxoglutarate <=> Pyruvate + L-Glutamate (R00258, EC 2.6.1.2). Catalysed by alanine-synthesizing transaminase: QU592_03600.

## Modules complete in this genome
  Ornithine biosynthesis, glutamate => ornithine (M00028)
  Arginine biosynthesis, ornithine => arginine (M00844)
  Ornithine-ammonia cycle (M00978)
